Pathway: Nitrogen metabolism - Nocardioides daphniae
KEGG pathway ndp00910
Organism: Nocardioides daphniae (Prokaryotes > Bacteria > Actinomycetota > Nocardioides)
Derived from the reference map by orthology, which does not show that the pathway is active here.
Class: Metabolism > Energy metabolism

The biological process of the nitrogen cycle is a complex interplay among different microorganisms catalyzing different reactions, where nitrogen is found in various oxidation states ranging from +5 in nitrate to -3 in ammonia. The core nitrogen cycle involves four reduction pathways and two oxidation pathways. Nitrogen fixation is the process of reducing atmospheric molecular nitrogen to ammonia, a biologically useful reduced form incorporated into amino acids and other vital compounds. The ability of fixing atmospheric nitrogen by the nitrogenase enzyme complex is present in restricted prokaryotes (diazotrophs). The other reduction pathways are assimilatory nitrate reduction and dissimilatory nitrate reduction both for conversion to ammonia, and denitrification. Denitrification is a respiration in which nitrate or nitrite is reduced as a terminal electron acceptor under low oxygen or anoxic conditions, producing gaseous nitrogen compounds (N2, NO and N2O) to the atmosphere. The two oxidation pathways are nitrification and anaerobic ammonium oxidation (anammox). Nitrification is the oxidation of ammonia (NH3) with oxygen into nitrite followed by the oxidation of nitrite into nitrate. The first step is performed by ammonia-oxidizing microorganisms (e.g., Nitrosomonas and Nitrosococcus) and the second step by nitrite-oxidizing microorganisms (e.g., Nitrobacter). Anammox is a biochemical process of oxidizing ammonium (NH4+) into dinitrogen gas (N2) using nitrite as an electron acceptor. It occurs in the anammoxosome, a membrane bound compartment inside the cytoplasm, of anammox bacteria (e.g., Planctomycetes).

Dissimilatory nitrate reduction, nitrate => ammonia (module M00530, partly present):
1. Nitrate => Nitrite. Nitrite + Acceptor + H2O <=> Nitrate + Reduced acceptor (R00798, EC 1.7.99.-). Catalysed by assimilatory nitrate reductase electron transfer subunit: E2C04_16265; nitrate reductase / nitrite oxidoreductase, beta subunit: narH (E2C04_14145); nitrate reductase gamma subunit: narI (E2C04_14135). Alternatively: Nitrate + Hydroquinone <=> Nitrite + Quinone + H2O (R09497, EC 1.7.5.1). Catalysed by nitrate reductase / nitrite oxidoreductase, beta subunit: narH; nitrate reductase gamma subunit: narI.
2. Nitrite => Ammonia. Ammonia + 3 NAD+ + 2 H2O <=> Nitrite + 3 NADH + 3 H+ (R00787, EC 1.7.1.15). Catalysed by nitrite reductase (NADH) large subunit: nirB (E2C04_16255); nitrite reductase (NADH) small subunit: nirD (E2C04_03560), nirD (E2C04_16250).

Further reactions:
Carbamoyl phosphate => Carbamate. ATP + Carbamate <=> ADP + Carbamoyl phosphate (R01395, EC 2.7.2.2). Catalysed by carbamate kinase: E2C04_10645.
Ammonia => L-Glutamine. ATP + L-Glutamate + Ammonia <=> ADP + Orthophosphate + L-Glutamine (R00253, EC 6.3.1.2). Catalysed by glutamine synthetase: glnA (E2C04_10465), E2C04_10655, E2C04_10990.
L-Glutamate <=> Ammonia. L-Glutamate + NAD+ + H2O <=> 2-Oxoglutarate + Ammonia + NADH + H+ (R00243, EC 1.4.1.2). Catalysed by glutamate dehydrogenase: E2C04_04710.
L-Glutamate <=> Ammonia. L-Glutamate + NADP+ + H2O <=> 2-Oxoglutarate + Ammonia + NADPH + H+ (R00248, EC 1.4.1.13, 1.4.1.4). Catalysed by glutamate dehydrogenase (NADP+): E2C04_12110; glutamate synthase (NADPH) large chain: gltB (E2C04_07140).
L-Glutamine => L-Glutamate. 2 L-Glutamate + NADP+ <=> L-Glutamine + 2-Oxoglutarate + NADPH + H+ (R00114, EC 1.4.1.13). Catalysed by glutamate synthase (NADPH) large chain: gltB.
CO2 => HCO3-. HCO3- + H+ <=> CO2 + H2O (R10092, EC 4.2.1.1). Catalysed by carbonic anhydrase: E2C04_07375.

Other genes on the map:
E2C04_14155: NarK/NasA family nitrate transporter [K02575]
E2C04_14160: NarK/NasA family nitrate transporter [K02575]
